Nitrogen metabolism in Methylomonas lenta R 45370
Subsystem of EMBL GEMs Methylomonas lenta R 45370, a genome-scale metabolic model of Methylomonas lenta R 45370. It holds 9 reactions and 16 genes.
The model file names no subsystems; reactions are grouped by the subsystem or pathway that their identifiers have in BiGG, VMH, KEGG or MetaCyc, so a group may be only a fragment of its pathway.

1. Agmatine deaminase (AGMDA), EC 3.5.3.12
   Agmatine + H2O => H+ + Ammonium + N-Carbamoylputrescine  (cytosol)
   Genes: WP_066977767.1

2. N-carbamoylputrescine amidohydrolase (CBPAH)
   2 H+ + 2 H2O + N-Carbamoylputrescine => Bicarbonate + Ammonium + Putrescine  (cytosol)
   Genes: WP_066977770.1

3. GLYCL 2 (GLYCL_2), EC 2.1.2.10
   CO2 + 5,10-Methylenetetrahydrofolate + NADH + Ammonium => Glycine + NAD+ + 5,6,7,8-Tetrahydrofolate  (cytosol)
   Genes: WP_066983481.1

4. Carboxylic acid dissociation (H2CO3D)
   CO2 + H2O <=> Carbonic acid  (cytosol)
   Genes: WP_066980335.1 or WP_066983288.1

5. Ferredoxin-nitrate reductase (NAR_syn), EC 1.7.7.2
   2 H+ + Nitrate + 2 Reduced ferredoxin => H2O + Nitrite + 2 Oxidized ferredoxin  (cytosol)
   Genes: WP_066979816.1

6. NADH:flavorubredoxin oxidoreductase (NHFRBO), EC 1.7.1.14
   H+ + NADH + 2 Nitric oxide => H2O + Nitrous oxide + NAD+  (cytosol)
   Genes: WP_066980586.1 and WP_083960627.1

7. Nitrous oxide reductase (nadh) (N2OR), EC 1.7.99.6
   H+ + Nitrous oxide + NADH => H2O + NAD+ + Nitrogen  (cytosol)

8. Nitrogenase (NIT1b)
   16 ATP + 16 H2O + 4 Ferredoxin (reduced form 4:2) + Nitrogen => 16 ADP + 6 H+ + H2 + 2 Ammonium + 16 Phosphate + 4 Ferredoxin (oxidized form 4:2)  (cytosol)
   Genes: WP_066976181.1 and WP_066976194.1 and WP_066980555.1 and WP_066980558.1 and WP_066980561.1 and WP_066980595.1 and WP_083960416.1

9. Nitric Oxide reductase (cytochrome b) periplasmic (NORZpp)
   Menaquinol 8 [cytosol] + 2 Nitric oxide [periplasm] => Menaquinone 8 [cytosol] + H2O [periplasm] + Nitrous oxide [periplasm]
   Genes: WP_066978625.1